# Naphthalene degradation - Billgrantia tianxiuensis
KEGG pathway htx00626
Organism: Billgrantia tianxiuensis (Prokaryotes > Bacteria > other Gammaproteobacteria > Billgrantia)
Genes are placed on KEGG's reference pathway by orthology. The organism may not use every step.
Class: Metabolism > Xenobiotics biodegradation and metabolism

Reactions:
* Salicylate => Catechol. Salicylate + Oxygen + NADH + H+ <=> Catechol + CO2 + NAD+ + H2O (R00818, EC 1.14.13.1). Catalysed by salicylate hydroxylase: salA (EKK97_21235).
* 3-Methylsalicylate => 2,3-Dihydroxytoluene. 3-Methylsalicylate + Oxygen + NADH + H+ <=> 2,3-Dihydroxytoluene + NAD+ + CO2 + H2O (R06915, EC 1.14.13.1). Catalysed by salicylate hydroxylase: salA.
* 1-Hydroxymethylnaphthalene => 1-Naphthaldehyde. 1-Hydroxymethylnaphthalene + NAD+ <=> 1-Naphthaldehyde + NADH + H+ (R06917, EC 1.1.1.1). Catalysed by S-(hydroxymethyl)glutathione dehydrogenase / alcohol dehydrogenase: EKK97_20965, EKK97_05805; alcohol dehydrogenase, propanol-preferring: EKK97_15550, adhP (EKK97_18035).
* (2-Naphthyl)methanol => 2-Naphthaldehyde. (2-Naphthyl)methanol + NAD+ <=> 2-Naphthaldehyde + NADH + H+ (R06927, EC 1.1.1.1). Catalysed by S-(hydroxymethyl)glutathione dehydrogenase / alcohol dehydrogenase: EKK97_20965, EKK97_05805; alcohol dehydrogenase, propanol-preferring: EKK97_15550, adhP.
* 4-Hydroxymethylsalicylate => 4-Hydroxymethylcatechol. 4-Hydroxymethylsalicylate + Oxygen + NADH + H+ <=> 4-Hydroxymethylcatechol + NAD+ + H2O + CO2 (R06936, EC 1.14.13.1). Catalysed by salicylate hydroxylase: salA.
* 4-Methylsalicylate => 4-Methylcatechol. 4-Methylsalicylate + Oxygen + NADH + H+ <=> 4-Methylcatechol + NAD+ + H2O + CO2 (R06939, EC 1.14.13.1). Catalysed by salicylate hydroxylase: salA.

Compounds on the reference map, across all species:
Catechol; Succinyl-CoA; 2,5-Dihydroxybenzoate; Salicylate; Naphthalene; (2-Naphthyl)methanol; 2,3-Dihydroxytoluene; Naphthalene-1,2-diol; 1-Hydroxy-2-naphthoate; cis-1,2-Dihydronaphthalene-1,2-diol; Salicylaldehyde; trans-o-Hydroxybenzylidenepyruvate; 2-Hydroxychromene-2-carboxylate; 4-Methylcatechol; 1-Methylnaphthalene; cis-1,2-Dihydroxy-1,2-dihydro-8-methylnaphthalene; 1,2-Dihydroxy-8-methylnaphthalene; 2-Hydroxy-8-methylchromene-2-carboxylate; 2-Hydroxy-3-methylbenzalpyruvate; 3-Methylsalicylaldehyde; 3-Methylsalicylate; 1-Hydroxymethylnaphthalene; 1-Naphthaldehyde; 1-Naphthoic acid; cis-1,2-Dihydroxy-1,2-dihydro-8-carboxynaphthalene; 1,2-Dihydroxy-8-carboxynaphthalene; 2-Carboxy-2-hydroxy-8-carboxychromene; 2-Hydroxy-3-carboxybenzalpyruvate; 3-Formylsalicylic acid; 2-Hydroxyisophthalic acid; 2-Methylnaphthalene; 2-Naphthaldehyde; 4-Formylsalicylic acid; 2-Naphthoic acid; cis-1,2-Dihydroxy-1,2-dihydro-7-methylnaphthalene; 4-Methylsalicylate; cis-1,2-Dihydroxy-1,2-dihydro-7-hydroxymethylnaphthalene; 1,2-Dihydroxy-7-hydroxymethylnaphthalene; 2-Hydroxy-7-hydroxymethylchromene-2-carboxylate; 2-Hydroxy-4-hydroxymethylbenzalpyruvate; 4-Hydroxymethylsalicylaldehyde; 4-Hydroxymethylsalicylate; 4-Hydroxymethylcatechol; 5,6,7,8-Tetrahydro-2-naphthoic acid; cis-2-Carboxycyclohexyl-acetic acid; Decahydro-2-naphthoic acid; Tetralin; 2-Naphtylmethylsuccinic acid; Naphthyl-2-methyl-succinyl-CoA; Naphthyl-2-methylene-succinyl-CoA; Naphthyl-2-hydroxymethyl-succinyl CoA; Naphthyl-2-oxomethyl-succinyl-CoA; 2-Naphthoyl-CoA; 1,6-Naphthalenedisulfonic acid; 2,6-Naphthalenedisulfonic acid; 1,2-Dihydroxynaphthalene-6-sulfonate; (Z)-4-(2-Hydroxy-5-sulfonatophenyl)-2-oxo-3-butenoate; 5-Sulfosalicylate; 1-Naphthalenesulfonic acid; 2-Naphthalenesulfonic acid

Related pathways:
* Tyrosine metabolism; Benzoate degradation; Xylene degradation
